Phosphatidylglycerol biosynthesis in Butyrivibrio fibrisolvens

Class: Phospholipid metabolism. Proteins placed by automatic annotation (unreviewed entries).

Sub-pathway: phosphatidylglycerol from CDP-diacylglycerol
Step 1 of 2: CDP-diacylglycerol--glycerol-3-phosphate 1-phosphatidyltransferase (EC 2.7.8.5). Genes: pgsA (CPT75_11985, A0A317G382)
  a CDP-1,2-diacyl-sn-glycerol + sn-glycerol 3-phosphate = a 1,2-diacyl-sn-glycero-3-phospho-(1'-sn-glycero-3'-phosphate) + CMP + H(+) [RHEA:12593]
